Coenzyme A biosynthesis in Lactobacillus pasteurii DSM 23907 = CRBIP 24.76

Class: Cofactor biosynthesis. Proteins placed by automatic annotation (unreviewed entries).

Sub-pathway: CoA from (R)-pantothenate
Step 1 of 5: pantothenate kinase (EC 2.7.1.33). Genes: coaA (BN53_08710, I7IY49)
  (R)-pantothenate + ATP = (R)-4'-phosphopantothenate + ADP + H(+) [RHEA:16373]
Step 3 of 5: phosphopantothenoylcysteine decarboxylase (EC 4.1.1.36); phosphopantothenate--cysteine ligase (CTP) (EC 6.3.2.5). Genes: coaBC (BN53_04625, I7LB85)
  N-[(R)-4-phosphopantothenoyl]-L-cysteine + H(+) = (R)-4'-phosphopantetheine + CO2 [RHEA:16793]
  (R)-4'-phosphopantothenate + L-cysteine + CTP = N-[(R)-4-phosphopantothenoyl]-L-cysteine + CMP + diphosphate + H(+) [RHEA:19397]
Step 4 of 5: pantetheine-phosphate adenylyltransferase (EC 2.7.7.3). Genes: coaD (BN53_04750, I7LB96)
  (R)-4'-phosphopantetheine + ATP + H(+) = 3'-dephospho-CoA + diphosphate [RHEA:19801]
Step 5 of 5: dephospho-CoA kinase (EC 2.7.1.24). Genes: coaE (BN53_06865, I7LEI4)
  3'-dephospho-CoA + ATP = ADP + CoA + H(+) [RHEA:18245]
